Na+-translocating Fd:NADH oxidoreductase in Fermentimonas caenicola

Genome GCA_000953535.1 (Bacteroidota); 6 of 6 orthologous groups present.

- RnfA, Na+-translocating ferredoxin:NAD+ oxidoreductase RNF, RnfA subunit (COG4657; EC 7.2.1.2): ING2E5B_1681 (CEA16428.1, 193 aa)
  2 reduced [2Fe-2S]-[ferredoxin] + Na(+)(in) + NAD(+) + H(+) = 2 oxidized [2Fe-2S]-[ferredoxin] + Na(+)(out) + NADH
- RnfB, Na+-translocating ferredoxin:NAD+ oxidoreductase RNF, RnfB subunit (COG2878; EC 7.2.1.2): ING2E5B_1676 (CEA16423.1, 289 aa), ING2E5B_2398 (CEA17123.1, 608 aa)
  2 reduced [2Fe-2S]-[ferredoxin] + Na(+)(in) + NAD(+) + H(+) = 2 oxidized [2Fe-2S]-[ferredoxin] + Na(+)(out) + NADH
- RnfC, Na+-translocating ferredoxin:NAD+ oxidoreductase  RNF, RnfC subunit (COG4656; EC 7.2.1.2): ING2E5B_1677 (CEA16424.1, 443 aa)
  2 reduced [2Fe-2S]-[ferredoxin] + Na(+)(in) + NAD(+) + H(+) = 2 oxidized [2Fe-2S]-[ferredoxin] + Na(+)(out) + NADH
- RnfD, Na+-translocating ferredoxin:NAD+ oxidoreductase  RNF, RnfD subunit (COG4658; EC 7.2.1.2): ING2E5B_1678 (CEA16425.1, 321 aa)
  2 reduced [2Fe-2S]-[ferredoxin] + Na(+)(in) + NAD(+) + H(+) = 2 oxidized [2Fe-2S]-[ferredoxin] + Na(+)(out) + NADH
- RnfE, Na+-translocating ferredoxin:NAD+ oxidoreductase  RNF, RnfE subunit (COG4660; EC 7.2.1.2): ING2E5B_1680 (CEA16427.1, 199 aa)
  2 reduced [2Fe-2S]-[ferredoxin] + Na(+)(in) + NAD(+) + H(+) = 2 oxidized [2Fe-2S]-[ferredoxin] + Na(+)(out) + NADH
- RnfG, Na+-translocating ferredoxin:NAD+ oxidoreductase RNF, RnfG subunit (COG4659; EC 7.2.1.2): ING2E5B_1679 (CEA16426.1, 225 aa)
  2 reduced [2Fe-2S]-[ferredoxin] + Na(+)(in) + NAD(+) + H(+) = 2 oxidized [2Fe-2S]-[ferredoxin] + Na(+)(out) + NADH
